Organism: Butyricimonas faecalis H184, genome GCF_003991565.1 (Bacteroidota); 3 of 7 orthologous groups of one pathway present.

- NrdD, Anaerobic ribonucleoside-triphosphate reductase (COG1328; EC 1.1.98.6): D8S85_RS11070 (WP_106480768.1, 735 aa)
- Dut, dUTP pyrophosphatase (dUTPase) (COG0756; EC 3.6.1.23): D8S85_RS13010 (WP_106481042.1, 144 aa)
- ThyA, Thymidylate synthase (COG0207; EC 2.1.1.45): D8S85_RS08705 (WP_106480365.1, 264 aa)
Not found in this genome: Dcd (COG0717), Dut2 (COG4508), ThyX (COG1351), Tmk (COG0125)

Pathway or system: Thymidylate biosynthesis.
